Lipoic acid metabolism - Solidesulfovibrio magneticus
KEGG pathway dma00785
Organism: Solidesulfovibrio magneticus (Prokaryotes > Bacteria > Thermodesulfobacteriota > Solidesulfovibrio)
The steps and any description are KEGG's general ones. This genome's genes are matched to them by orthology.
Class: Metabolism > Metabolism of cofactors and vitamins

Glycine cleavage system (module M00621, complete in this genome):
Step 1: Glycine + Lipoylprotein <=> [Protein]-S8-aminomethyldihydrolipoyllysine + CO2 (R03425, EC 1.4.4.2). Catalysed by glycine cleavage system P protein (glycine dehydrogenase) subunit 1: gcvPA (DMR_31780); glycine cleavage system P protein (glycine dehydrogenase) subunit 2: gcvPB (DMR_31790).
Step 2: [Protein]-S8-aminomethyldihydrolipoyllysine + Tetrahydrofolate <=> Dihydrolipoylprotein + 5,10-Methylenetetrahydrofolate + Ammonia (R04125, EC 2.1.2.10). Catalysed by glycine cleavage system T protein (aminomethyltransferase): gcvT (DMR_18240).
Step 3: Dihydrolipoylprotein <=> Lipoylprotein. Dihydrolipoylprotein + NAD+ <=> Lipoylprotein + NADH + H+ (R03815, EC 1.8.1.4). Catalysed by dihydrolipoyl dehydrogenase: DMR_31800.
Step 4: From the substrate of step 2: Glycine + Tetrahydrofolate => Ammonia + 5,10-Methylenetetrahydrofolate. Glycine + Tetrahydrofolate + NAD+ <=> 5,10-Methylenetetrahydrofolate + Ammonia + CO2 + NADH + H+ (R01221, EC 1.4.1.27). Catalysed by glycine cleavage system P protein (glycine dehydrogenase) subunit 1: gcvPA; glycine cleavage system P protein (glycine dehydrogenase) subunit 2: gcvPB; dihydrolipoyl dehydrogenase: DMR_31800; glycine cleavage system T protein (aminomethyltransferase): gcvT; glycine cleavage system H protein: gcvH (DMR_31770).

Further reactions:
- Enzyme N6-(dihydrolipoyl)lysine <=> Enzyme N6-(lipoyl)lysine. Enzyme N6-(dihydrolipoyl)lysine + NAD+ <=> Enzyme N6-(lipoyl)lysine + NADH + H+ (R07618, EC 1.8.1.4). Catalysed by dihydrolipoyl dehydrogenase: DMR_31800.
- (R)-Lipoate => Lipoyl-AMP. ATP + (R)-Lipoate <=> Diphosphate + Lipoyl-AMP (R07770, EC 6.3.1.20). Catalysed by lipoate---protein ligase: lplA (DMR_11630).
- Octanoic acid => [Lipoyl-carrier protein E2]-N6-octanoyl-L-lysine. ATP + Octanoic acid + Lipoyl-carrier protein E2 <=> [Lipoyl-carrier protein E2]-N6-octanoyl-L-lysine + AMP + Diphosphate (R12429, EC 6.3.1.20). Catalysed by lipoate---protein ligase: lplA.
- (R)-Lipoate => Lipoylprotein. ATP + (R)-Lipoate + Glycine cleavage system H <=> Lipoylprotein + AMP + Diphosphate (R12433, EC 6.3.1.20). Catalysed by lipoate---protein ligase: lplA.
- Dihydrolipoate => Dihydrolipoyl-AMP. ATP + Dihydrolipoate <=> Dihydrolipoyl-AMP + Diphosphate (R12434). Catalysed by lipoate---protein ligase: lplA.
- (R)-Lipoate => Enzyme N6-(lipoyl)lysine. ATP + (R)-Lipoate + Lipoyl-carrier protein E2 <=> Enzyme N6-(lipoyl)lysine + AMP + Diphosphate (R12449, EC 6.3.1.20). Catalysed by lipoate---protein ligase: lplA.

Compounds on the reference map, across all species:
CO2; Ammonia; Pyruvate; Acetyl-CoA; 2-Oxoglutarate; Glycine; Thiamin diphosphate; Succinyl-CoA; Tetrahydrofolate; 3-Methyl-2-oxobutanoic acid; 5,10-Methylenetetrahydrofolate; 4-Methyl-2-oxopentanoate; 2-Oxoadipate; Glutaryl-CoA; 2-Methylpropanoyl-CoA; (S)-3-Methyl-2-oxopentanoic acid; [Protein]-S8-aminomethyldihydrolipoyllysine; Octanoyl-CoA; Lipoylprotein; Dihydrolipoate; 3-Methylbutanoyl-CoA; Dihydrolipoylprotein; 2-(alpha-Hydroxyethyl)thiamine diphosphate; 3-Carboxy-1-hydroxypropyl-ThPP; Octanoyl-[acp]; [Dihydrolipoyllysine-residue succinyltransferase] S-glutaryldihydrolipoyllysine; Octanoic acid; Enzyme N6-(lipoyl)lysine; Enzyme N6-(dihydrolipoyl)lysine; 3-Methyl-1-hydroxybutyl-ThPP; [Dihydrolipoyllysine-residue (2-methylpropanoyl)transferase] S-(3-methylbutanoyl)dihydrolipoyllysine; 2-Methyl-1-hydroxypropyl-ThPP; [Dihydrolipoyllysine-residue (2-methylpropanoyl)transferase] S-(2-methylpropanoyl)dihydrolipoyllysine; 2-Methyl-1-hydroxybutyl-ThPP; [Dihydrolipoyllysine-residue (2-methylpropanoyl)transferase] S-(2-methylbutanoyl)dihydrolipoyllysine; (S)-2-Methylbutanoyl-CoA; Lipoyl-AMP; (R)-Lipoate; [Dihydrolipoyllysine-residue succinyltransferase] S-succinyldihydrolipoyllysine; [Dihydrolipoyllysine-residue acetyltransferase] S-acetyldihydrolipoyllysine; [Glycine cleavage system H]-N6-octanoyl-L-lysine; [Lipoyl-carrier protein E2]-N6-octanoyl-L-lysine; Dihydrolipoyl-AMP; 4-Carboxy-1-hydroxybutyryl-ThPP

Modules complete in this genome:
- Glycine cleavage system (M00621)
- Pyruvate oxidation, pyruvate => acetyl-CoA (M00307)

Related pathways:
- Citrate cycle (TCA cycle); Fatty acid biosynthesis; Glycine, serine and threonine metabolism; Valine, leucine and isoleucine degradation; Lysine degradation; Pyruvate metabolism
